Lipoprotein biosynthesis (diacylglyceryl transfer) in Microcella putealis

Class: Protein modification. Proteins placed by automatic annotation (unreviewed entries).

Member: phosphatidylglycerol--prolipoprotein diacylglyceryl transferase (EC 2.5.1.145). Genes: lgt (EV141_0031, A0A4Q7LV68)
  L-cysteinyl-[prolipoprotein] + a 1,2-diacyl-sn-glycero-3-phospho-(1'-sn-glycerol) = an S-1,2-diacyl-sn-glyceryl-L-cysteinyl-[prolipoprotein] + sn-glycerol 1-phosphate + H(+) [RHEA:56712]
